glycine biosynthesis

Organism: Oryza punctata
Source: OpunctataCyc enzyme list, placed on PMN pathways by enzyme name (computationally predicted pathway/genome database)

Reaction steps:
1. L-glutamate + glyoxylate <=> 2-oxoglutarate + glycine (EC 2.6.1.4; GLYCINE-AMINOTRANSFERASE-RXN)
   enzyme: glycine transaminase, encoded by OPUNC08G17670, OPUNC07G00440
2. glyoxylate + L-serine <=> glycine + hydroxypyruvate (EC 2.6.1.45; SERINE-GLYOXYLATE-AMINOTRANSFERASE-RXN)
   enzyme: serine-glyoxylate aminotransferase, encoded by OPUNC08G17670
3. L-threonine <=> glycine + acetaldehyde (EC 4.1.2.48, 4.1.2.5; THREONINE-ALDOLASE-RXN)
   enzyme: threonine aldolase, encoded by OPUNC04G16470
4. L-serine + a tetrahydrofolate <=> glycine + a 5,10-methylenetetrahydrofolate + H2O (EC 2.1.2.1; GLYOHMETRANS-RXN)
   enzyme: 5,10-methylenetetrahydrofolate:glycine hydroxymethyltransferase, encoded by OPUNC01G37730, OPUNC11G10850, OPUNC12G08660, OPUNC03G30690, OPUNC05G15390

Genes (8): OPUNC08G17670, OPUNC07G00440, OPUNC04G16470, OPUNC01G37730, OPUNC11G10850, OPUNC12G08660, OPUNC03G30690, OPUNC05G15390

Identifier: GLYSYN2-PWY
Pathway class: Glycine Biosynthesis
Linked pathways: L-threonine -> L-threonine biosynthesis; L-serine -> L-serine biosynthesis I
Evidence in the reference record: computational

Summary (from the reference record of this pathway):
In plants, glycine can be generated from at least three routes. One involves serine hydroxymethyltransferase. Serine hydroxymethyltransferase catalyzes a reversible reaction, the interconversion of serine and glycine. The reaction equilibrium slightly favors glycine production. In leaves, during photorespiration when the high concentration of glycine is produced, the reaction is driven towards serine biosynthesis. In roots and other non-photorespiratory tissues, the enzyme more likely contributes to glycine biosynthesis. The Arabidopsis genome has at least five predicted serine hydroxymethyltransferase genes. Two of them have mitochondrial targeting signals, and the other three don't have any organelle targeting signals and probably cytosolic[PMID 10806255]. However, their molecular functions and in vivo roles remain to be characterized. Another route of glycine biosynthesis is via threonine aldolase, which converts threonine to glycine and acetaldehyde. There are two genes in Arabidopsis encoding functional threonine aldolase. Knock-out mutants of THA1 have a 50-fold buildup of threonine and a 50% decrease of glycine content in seedlings. Knock-out mutants of THA2 is lethal. The THA2 mutant can be rescued by overproduction of threonine deaminase, another route of threonine degradation, indicating that over-accumulation of threonine rather than the decrease of glycine causes the lethal phenotype. It also indicates that glycine production via the threonine aldolase route is not essential in Arabidopsis[PMID 17172352]. Glycine can also be produced from glyoxylate by glyoxylate aminotransferase. There are at least two distinct types of glyoxylate aminotransferase activities in plants. One has primarily serine:glyoxylate aminotransferase activity, the other exhibits primarily glutamate:glyoxylate aminotransferase activity. In Arabidopsis, a single gene, AGT1, encodes the former enzyme, whereas two genes AOAT1 (GGAT1) and AOAT2 (GGAT2) are responsible for the later enzyme activity. Mutations of AGT1 or AOAT1 indicate that both genes are important for photorespiration in the peroxisome[PMID 11309139, 12631323].
